EMBL GEMs Roseovarius lutimaris DSM 28463: Coenzymes and prosthetic groups
Organism: Roseovarius lutimaris DSM 28463
3 reactions and 3 genes.
The model file names no subsystems; reactions are grouped by the subsystem or pathway that their identifiers have in BiGG, VMH, KEGG or MetaCyc, so a group may be only a fragment of its pathway.

1. Uroporphyrinogen methyltransferase (UPP3MT_2), EC 2.1.1.107
   2 S-Adenosyl-L-methionine + Uroporphyrinogen III -> 2 S-Adenosyl-L-homocysteine + 2 H+ + Dihydrosirohydrochlorin  (cytosol)
   Genes: WP_092834379.1 or WP_092838159.1

2. Sirohydrochlorin dehydrogenase  NAD (SHCHD2_1), EC 1.3.1.76
   NAD+ + Dihydrosirohydrochlorin -> H+ + NADH + Sirohydrochlorin  (cytosol)

3. Sirohydrochlorin ferrochetalase (SHCHF_2), EC 4.99.1.4
   Fe2+ + Sirohydrochlorin -> 2 H+ + Siroheme  (cytosol)
   Genes: WP_092837658.1

Genes: WP_092837658.1, WP_092834379.1, WP_092838159.1